Urea cycle in Sellimonas intestinalis

Class: Nitrogen metabolism. Proteins placed by automatic annotation (unreviewed entries).

Sub-pathway: L-ornithine and urea from L-arginine
Step 1 of 1: arginase (EC 3.5.3.1). Genes: DW016_12050 (A0A3E3JZX9)
  L-arginine + H2O = urea + L-ornithine [RHEA:20569]
